glutaminyl-tRNAgln biosynthesis via transamidation

Organism: Oryza rufipogon
Source: OrufipogonCyc enzyme list, placed on PMN pathways by enzyme name (computationally predicted pathway/genome database)

Identifier: PWY-5921
Pathway class: Aminoacyl-tRNA Charging
Linked pathways: L-glutamate -> L-glutamate Biosynthesis
Evidence in the reference record: computational

Summary (from the reference record of this pathway):
The production of glutaminyl-tRNA-gln can occur in two different ways. In Gram-negative bacteria and in the cytosol of eukaryotic cells, there are separate tRNA synthetases for charging tRNAgln with L-glutamine and tRNAGlu with L-glutamate (see tRNA charging). However, Gram-positive bacteria (such as Bacillus subtilis), archaea and the chloroplasts and mitochondria of eukaryotic cells lack a synthetase for charging tRNAgln with L-glutamine (although in some protists and fungi, it is imported from the cytosol into mitochondria). This results in a misacylation of tRNAgln with L-glutamate by a nondiscriminating glutamyl-tRNAGlx synthetase. A second enzyme, glutamyl-tRNAGln amidotransferase, is used to transamidate the misacylated glutamyl-tRNA(gln) to glutaminyl-tRNA-gln. In [PMID 9342321] and in [PMID 18441100]). Other tRNA-dependent amino acid transformations have been reported for asparaginyl-tRNA, selenocysteinyl-tRNA and formylmethionyl-tRNA (reviewed in [PMID 9048478]).

Reaction steps:
1. a tRNAGln + L-glutamate + ATP => an L-glutamyl-[tRNAGln] + AMP + diphosphate (EC 6.1.1.24; RXN-9386)
   no enzyme is linked to this step in the database
2. ATP + an L-glutamyl-[tRNAGln] => a 5-phosphooxy-L-glutamyl-[tRNAGln] + ADP (RXN-20082)
   no enzyme is linked to this step in the database
3. L-glutamine + H2O => L-glutamate + ammonia + H+ (EC 3.5.1.38, 3.5.1.2; GLUTAMIN-RXN)
   enzyme: glutaminase, encoded by ORUFI06G10610, ORUFI10G00040, ORUFI06G10990, ORUFI04G03760, ORUFI04G03790, ORUFI04G03840, ORUFI10G02710, ORUFI10G03660, ORUFI10G04950, ORUFI11G01320, ORUFI02G31240, ORUFI07G00010, ORUFI07G00030, ORUFI11G17050, ORUFI11G17500, ORUFI11G25760, ORUFI04G28760, ORUFI01G22550, ORUFI01G22870, ORUFI12G17220, ORUFI12G18450, ORUFI01G25600, ORUFI03G11390, ORUFI01G27860, ORUFI01G29710, ORUFI03G14190, ORUFI05G10230, ORUFI07G25960, ORUFI05G17540, ORUFI07G27210, ORUFI03G28910, ORUFI05G27020, ORUFI08G11930, ORUFI05G28210, ORUFI05G28280, ORUFI05G28490
4. a 5-phosphooxy-L-glutamyl-[tRNAGln] + ammonium => an L-glutaminyl-[tRNAGln] + phosphate + H+ (RXN-20083)
   no enzyme is linked to this step in the database
   follows step 2

Genes (36): ORUFI06G10610, ORUFI10G00040, ORUFI06G10990, ORUFI04G03760, ORUFI04G03790, ORUFI04G03840, ORUFI10G02710, ORUFI10G03660, ORUFI10G04950, ORUFI11G01320, ORUFI02G31240, ORUFI07G00010, ORUFI07G00030, ORUFI11G17050, ORUFI11G17500, ORUFI11G25760, ORUFI04G28760, ORUFI01G22550, ORUFI01G22870, ORUFI12G17220, ORUFI12G18450, ORUFI01G25600, ORUFI03G11390, ORUFI01G27860, ORUFI01G29710, ORUFI03G14190, ORUFI05G10230, ORUFI07G25960, ORUFI05G17540, ORUFI07G27210, ORUFI03G28910, ORUFI05G27020, ORUFI08G11930, ORUFI05G28210, ORUFI05G28280, ORUFI05G28490
